EMBL GEMs Actinocatenispora sera NRRL B 24477: Valine, leucine, and isoleucine metabolism
Organism: Actinocatenispora sera NRRL B 24477
20 reactions and 18 genes.
The model file names no subsystems; reactions are grouped by the subsystem or pathway that their identifiers have in BiGG, VMH, KEGG or MetaCyc, so a group may be only a fragment of its pathway.

1. 3-hydroxyisobutyryl-CoA hydrolase (3HBCOAHL), EC 3.1.2.4
   H2O + (S)-3-Hydroxyisobutyryl-CoA => CoA + H+ + 3-Hydroxy-2-methylpropanoate  (cytosol)

2. 3-hydroxyisobutyrate dehydrogenase (HIBDkt), EC 1.1.1.35
   NAD+ + 3-Hydroxy-2-methylpropanoate => H+ + NADH + (S)-Methylmalonate semialdehyde  (cytosol)
   Genes: WP_030447853.1

3. Acetolactate synthase (ACLS), EC 2.2.1.6
   H+ + 2 Pyruvate => (S)-2-Acetolactate + CO2  (cytosol)
   Genes: (WP_030448177.1 and WP_030448178.1) or (WP_030448177.1 and WP_035295139.1)

4. Ketol-acid reductoisomerase (2,3-dihydroxy-3-methylbutanoate) (KARA1), EC 1.1.1.86
   (R)-2,3-Dihydroxy-3-methylbutanoate + NADP+ <=> (S)-2-Acetolactate + H+ + NADPH  (cytosol)
   Genes: WP_030448176.1

5. Acyl CoA dehydrogenase  isobutyryl CoA (ACOADH2), EC 1.3.99.2
   O2 + 2 Isobutyryl-CoA => 2 H2O + 2 2-Methylprop-2-enoyl-CoA  (cytosol)
   Genes: WP_030445342.1

6. Dihydroxy-acid dehydratase (2,3-dihydroxy-3-methylbutanoate) (DHAD1), EC 4.2.1.9
   (R)-2,3-Dihydroxy-3-methylbutanoate => 3-Methyl-2-oxobutanoate + H2O  (cytosol)
   Genes: WP_030444967.1 or WP_030448179.1

7. 2-isopropylmalate synthase (IPPS), EC 2.3.3.13
   3-Methyl-2-oxobutanoate + Acetyl-CoA + H2O => 3-Carboxy-3-hydroxy-4-methylpentanoate + CoA + H+  (cytosol)
   Genes: WP_030448171.1 or WP_030448351.1

8. 2-isopropylmalate hydratase (IPPMIb), EC 4.2.1.33
   2-Isopropylmaleate + H2O <=> 3-Carboxy-3-hydroxy-4-methylpentanoate  (cytosol)
   Genes: WP_030448158.1 and WP_030448159.1

9. Valine dehydrogenase (VALDHr), EC 1.4.1.23, 1.4.1.9
   H2O + NAD+ + L-Valine <=> 3-Methyl-2-oxobutanoate + H+ + NADH + Ammonium  (cytosol)
   Genes: WP_030448413.1

10. Valine transaminase (VALTA), EC 2.6.1.6
   2-Oxoglutarate + L-Valine <=> 3-Methyl-2-oxobutanoate + L-Glutamate  (cytosol)
   Genes: WP_051802687.1

11. Isoleucine transaminase (ILETA), EC 2.6.1.42
   2-Oxoglutarate + L-Isoleucine <=> (S)-3-Methyl-2-oxopentanoate + L-Glutamate  (cytosol)
   Genes: WP_051802687.1

12. Leucine transaminase (LEUTA), EC 2.6.1.67
   2-Oxoglutarate + L-Leucine <=> 4-Methyl-2-oxopentanoate + L-Glutamate  (cytosol)
   Genes: WP_051802687.1

13. L leucine dehydrogenase (LLEUDr), EC 1.4.1.9
   H2O + L-Leucine + NAD+ <=> 4-Methyl-2-oxopentanoate + H+ + NADH + Ammonium  (cytosol)
   Genes: WP_030448413.1

14. 3-isopropylmalate dehydrogenase (IPMD), EC 1.1.1.85
   3-Carboxy-2-hydroxy-4-methylpentanoate + NAD+ => 3-Carboxy-4-methyl-2-oxopentanoate + H+ + NADH  (cytosol)
   Genes: WP_084132304.1

15. 2-Oxo-4-methyl-3-carboxypentanoate decarboxylation (OMCDC), EC 1.1.1.85
   3-Carboxy-4-methyl-2-oxopentanoate + H+ => 4-Methyl-2-oxopentanoate + CO2  (cytosol)
   Genes: none (spontaneous)

16. 3-isopropylmalate dehydratase (IPPMIa), EC 4.2.1.33
   3-Carboxy-2-hydroxy-4-methylpentanoate <=> 2-Isopropylmaleate + H2O  (cytosol)
   Genes: WP_030448158.1 and WP_030448159.1

17. L-threonine deaminase (THRD_L), EC 4.3.1.19
   L-Threonine => 2-Oxobutanoate + Ammonium  (cytosol)
   Genes: WP_030444428.1 or WP_030449452.1 or WP_051801316.1

18. 2-aceto-2-hydroxybutanoate synthase (ACHBS), EC 2.2.1.6
   2-Oxobutanoate + H+ + Pyruvate => (S)-2-Aceto-2-hydroxybutanoate + CO2  (cytosol)

19. Ketol-acid reductoisomerase (2-Acetolactate) (KARA2), EC 1.1.1.86
   (S)-2-Aceto-2-hydroxybutanoate + H+ + NADPH <=> (R)-2,3-Dihydroxy-3-methylpentanoate + NADP+  (cytosol)
   Genes: WP_030448176.1

20. Dihydroxy-acid dehydratase (2,3-dihydroxy-3-methylpentanoate) (DHAD2), EC 4.2.1.9
   (R)-2,3-Dihydroxy-3-methylpentanoate => (S)-3-Methyl-2-oxopentanoate + H2O  (cytosol)
   Genes: WP_030444967.1 or WP_030448179.1

Genes: WP_030448177.1, WP_030448178.1, WP_035295139.1, WP_030445342.1, WP_030444967.1, WP_030448179.1, WP_030447853.1, WP_051802687.1, WP_084132304.1, WP_030448158.1, WP_030448159.1, WP_030448171.1, WP_030448351.1, WP_030448176.1, WP_030448413.1, WP_030444428.1, WP_030449452.1, WP_051801316.1